D-ribose degradation in Mesorhizobium muleiense

Class: Carbohydrate metabolism. Proteins placed by automatic annotation (unreviewed entries).

Sub-pathway: D-ribose 5-phosphate from beta-D-ribopyranose
Step 2 of 2: ribokinase (EC 2.7.1.15). Genes: rbsK (SAMN05428953_102541, A0A1G8MEI4), rbsK (SAMN05428953_110164, A0A1G8Y6Y8), rbsK (SAMN05428953_1128, A0A1G8ZGW3), rbsK (SAMN05428953_12266, A0A1G9FJI2)
  D-ribose + ATP = D-ribose 5-phosphate + ADP + H(+) [RHEA:13697]
